# Cellular respiration > tricarboxylic acid cycle > succinate dehydrogenase complex > SDH1-type flavoprotein component

Organism: Galdieria sulphuraria
Source: MapMan bin assignment (Mercator4 X4, Ensembl Plants 39)

Genes assigned to this bin (1):
- Gasu_13120 (succinate dehydrogenase (ubiquinone) flavoprotein subunit)

Identifier: 2.3.6.1
Parent bin: Cellular respiration > tricarboxylic acid cycle > succinate dehydrogenase complex
